Nucleotide Salvage Pathway in Thermodesulfovibrio yellowstonii DSM 11347
Subsystem of EMBL GEMs Thermodesulfovibrio yellowstonii DSM 11347, a genome-scale metabolic model of Thermodesulfovibrio yellowstonii DSM 11347. It holds 58 reactions and 32 genes.
The model file names no subsystems; reactions are grouped by the subsystem or pathway that their identifiers have in BiGG, VMH, KEGG or MetaCyc, so a group may be only a fragment of its pathway.

1. Adenine deaminase, EC 3.5.4.2
   Adenine + H+ + H2O => Hypoxanthine + Ammonium  (cytosol)
   Genes: YP_002249264.1

2. Hypoxanthine phosphoribosyltransferase (Hypoxanthine), EC 2.4.2.8
   Hypoxanthine + 5-Phospho-alpha-D-ribose 1-diphosphate => IMP + Diphosphate  (cytosol)
   Genes: YP_002248413.1

3. Adenylate kinase, EC 2.7.4.3
   AMP + ATP <=> 2 ADP  (cytosol)
   Genes: YP_002249627.1

4. Adentylate kinase (GTP), EC 2.7.4.4
   AMP + GTP <=> ADP + GDP  (cytosol)
   Genes: YP_002249627.1

5. Adenylate cyclase, EC 4.6.1.1
   ATP => CAMP + Diphosphate  (cytosol)
   Genes: YP_002248619.1 or YP_002249680.1 or (YP_002249680.1 and YP_002249797.1)

6. 3',5'-cyclic-nucleotide phosphodiesterase, EC 3.1.4.53
   CAMP + H2O => AMP + H+  (cytosol)
   Genes: YP_002249576.1

7. Adenosine kinase, EC 2.7.1.74
   Adenosine + ATP => ADP + AMP + H+  (cytosol)
   Genes: YP_002249627.1

8. Adenine phosphoribosyltransferase, EC 2.4.2.8
   Adenine + 5-Phospho-alpha-D-ribose 1-diphosphate => AMP + Diphosphate  (cytosol)
   Genes: YP_002248413.1

9. ATP amine hydrolysis (spontaneous), EC 3.5.4.18
   ATP + H+ + H2O => ITP + Ammonium  (cytosol)
   Genes: none (spontaneous)

10. Adentylate kinase (ITP)
   AMP + ITP <=> ADP + IDP  (cytosol)
   Genes: YP_002249627.1

11. Nucleoside triphosphate pyrophosphorylase (itp), EC 3.6.1.8
   H2O + ITP => H+ + IMP + Diphosphate  (cytosol)
   Genes: YP_002249877.1

12. Cytosine deaminase, EC 3.5.4.1
   Cytosine + H+ + H2O => Ammonium + Uracil  (cytosol)
   Genes: YP_002249189.1

13. Uracil phosphoribosyltransferase, EC 2.4.2.9
   5-Phospho-alpha-D-ribose 1-diphosphate + Uracil => Diphosphate + UMP  (cytosol)
   Genes: YP_002249054.1

14. UMP kinase, EC 2.7.4.4
   ATP + UMP <=> ADP + UDP  (cytosol)
   Genes: YP_002249339.1 or YP_002249559.1

15. Cytidylate kinase (CMP), EC 2.7.4.25
   ATP + CMP <=> ADP + CDP  (cytosol)
   Genes: YP_002249559.1

16. Nucleoside-diphosphate kinase (ATP:CDP), EC 2.7.4.6
   ATP + CDP <=> ADP + CTP  (cytosol)
   Genes: YP_002249383.1 or YP_002249433.1

17. Nucleoside triphosphate pyrophosphorylase (ctp), EC 3.6.1.8
   CTP + H2O => CMP + H+ + Diphosphate  (cytosol)
   Genes: YP_002249877.1

18. Ribonucleoside triphosphate reductase  CTP, EC 1.17.4.2
   CTP + Reduced thioredoxin => DCTP + H2O + Oxidized thioredoxin  (cytosol)
   Genes: YP_002248349.1

19. DCTP deaminase, EC 3.5.4.13
   DCTP + H+ + H2O => DUTP + Ammonium  (cytosol)
   Genes: YP_002249727.1

20. Nucleoside-diphosphate kinase (ATP:dUDP), EC 2.7.4.6
   ATP + DUDP <=> ADP + DUTP  (cytosol)
   Genes: YP_002249383.1 or YP_002249433.1

21. Nucleoside-diphosphate kinase (ATP:dCDP), EC 2.7.4.6
   ATP + DCDP <=> ADP + DCTP  (cytosol)
   Genes: YP_002249383.1 or YP_002249433.1

22. Nucleoside triphosphate pyrophosphorylase (dctp), EC 3.6.1.65
   DCTP + H2O => DCMP + H+ + Diphosphate  (cytosol)
   Genes: YP_002249877.1

23. Cytidylate kinase (dCMP), EC 2.7.4.25
   ATP + DCMP <=> ADP + DCDP  (cytosol)
   Genes: YP_002249559.1

24. Pyruvate kinase(4), EC 2.7.1.40
   CDP + H+ + Phosphoenolpyruvate => CTP + Pyruvate  (cytosol)
   Genes: YP_002248521.1

25. Ribonucleoside-diphosphate reductase (CDP), EC 1.17.4.1
   CDP + Reduced thioredoxin => DCDP + H2O + Oxidized thioredoxin  (cytosol)
   Genes: YP_002247982.1 or YP_002249716.1

26. Diguanylate cyclase
   2 GTP => 2 Diphosphate + Cyclic diguanosine monophosphate  (cytosol)
   Genes: YP_002247975.1 or YP_002248023.1 or YP_002248537.1 or YP_002249203.1 or YP_002249288.1 or YP_002249336.1

27. GTP amine hydrolysis (spontaneous)
   GTP + H+ + H2O => Ammonium + XTP  (cytosol)
   Genes: none (spontaneous)

28. Nucleoside triphosphate pyrophosphorylase (xtp), EC 3.6.1.66
   H2O + XTP => H+ + Diphosphate + Xanthosine 5'-phosphate  (cytosol)
   Genes: YP_002249628.1

29. Guanine phosphoribosyltransferase, EC 2.4.2.8
   Guanine + 5-Phospho-alpha-D-ribose 1-diphosphate => GMP + Diphosphate  (cytosol)
   Genes: YP_002248413.1

30. Guanylate kinase (GMP:ATP), EC 2.7.4.8
   ATP + GMP <=> ADP + GDP  (cytosol)
   Genes: YP_002248251.1

31. Linear diguanylate phosphodiesterase
   H2O + 5-Phosphoguanylyl(3->5)guanosine => 2 GMP + H+  (cytosol)

32. Nucleoside-diphosphate kinase (ATP:GDP), EC 2.7.4.6
   ATP + GDP <=> ADP + GTP  (cytosol)
   Genes: YP_002249383.1 or YP_002249433.1

33. Nucleoside-diphosphate kinase (ATP:UDP), EC 2.7.4.6
   ATP + UDP <=> ADP + UTP  (cytosol)
   Genes: YP_002249383.1 or YP_002249433.1

34. Nucleoside triphosphate pyrophosphorylase (utp), EC 3.6.1.8
   H2O + UTP => H+ + Diphosphate + UMP  (cytosol)
   Genes: YP_002249877.1

35. Ribonucleoside triphosphate reductase  UTP, EC 1.17.4.2
   Reduced thioredoxin + UTP => DUTP + H2O + Oxidized thioredoxin  (cytosol)
   Genes: YP_002248349.1

36. Nicotinate-nucleotide adenylyltransferase, EC 2.7.7.18
   ATP + H+ + Nicotinate D-ribonucleotide <=> Deamino-NAD+ + Diphosphate  (cytosol)
   Genes: YP_002248632.1

37. Nucleoside triphosphate pyrophosphorylase (gtp), EC 3.6.1.8
   GTP + H2O => GMP + H+ + Diphosphate  (cytosol)
   Genes: YP_002249877.1

38. Nucleoside triphosphate pyrophosphorylase (atp), EC 3.6.1.8
   ATP + H2O => AMP + H+ + Diphosphate  (cytosol)
   Genes: YP_002249877.1

39. Pyruvate kinase(2), EC 2.7.1.40
   H+ + Phosphoenolpyruvate + UDP => Pyruvate + UTP  (cytosol)
   Genes: YP_002248521.1

40. Pyruvate kinase(3), EC 2.7.1.40
   GDP + H+ + Phosphoenolpyruvate => GTP + Pyruvate  (cytosol)
   Genes: YP_002248521.1

41. Ribonucleoside-diphosphate reductase (ADP), EC 1.17.4.1
   ADP + Reduced thioredoxin => DADP + H2O + Oxidized thioredoxin  (cytosol)
   Genes: YP_002247982.1 or YP_002249716.1

42. Deoxyadenylate kinase, EC 2.7.4.3
   ATP + DAMP <=> ADP + DADP  (cytosol)
   Genes: YP_002249348.1 or YP_002249627.1

43. Nucleoside-diphosphate kinase (ATP:dADP), EC 2.7.4.6
   ATP + DADP <=> ADP + DATP  (cytosol)
   Genes: YP_002249383.1 or YP_002249433.1

44. Nucleoside triphosphate pyrophosphorylase (datp), EC 3.6.1.19
   DATP + H2O => DAMP + H+ + Diphosphate  (cytosol)
   Genes: YP_002249877.1

45. Ribonucleoside-diphosphate reductase (GDP), EC 1.17.4.1
   GDP + Reduced thioredoxin => DGDP + H2O + Oxidized thioredoxin  (cytosol)
   Genes: YP_002247982.1 or YP_002249716.1

46. Deoxyguanylate kinase (dGMP:ATP), EC 2.7.4.8
   ATP + DGMP <=> ADP + DGDP  (cytosol)
   Genes: YP_002248251.1

47. Nucleoside-diphosphate kinase (ATP:dGDP), EC 2.7.4.6
   ATP + DGDP <=> ADP + DGTP  (cytosol)
   Genes: YP_002249383.1 or YP_002249433.1

48. Nucleoside triphosphate pyrophosphorylase (dgtp), EC 3.6.1.19
   DGTP + H2O => DGMP + H+ + Diphosphate  (cytosol)
   Genes: YP_002249877.1

49. Nucleoside triphosphate tripolyhydrolase, EC 3.1.5.1
   DGTP + H2O => Deoxyguanosine + Inorganic triphosphate  (cytosol)
   Genes: YP_002248382.1

50. Ribonucleoside-diphosphate reductase (UDP), EC 1.17.4.1
   Reduced thioredoxin + UDP => DUDP + H2O + Oxidized thioredoxin  (cytosol)
   Genes: YP_002247982.1 or YP_002249716.1

51. Uridylate kinase (dUMP), EC 2.7.4.9
   ATP + DUMP <=> ADP + DUDP  (cytosol)
   Genes: YP_002248232.1 or YP_002249339.1 or YP_002249559.1

52. Ribonucleoside triphosphate reductase  ATP, EC 1.17.4.2
   ATP + Reduced thioredoxin => DATP + H2O + Oxidized thioredoxin  (cytosol)
   Genes: YP_002248349.1

53. Ribonucleoside triphosphate reductase  GTP, EC 1.17.4.2
   GTP + Reduced thioredoxin => DGTP + H2O + Oxidized thioredoxin  (cytosol)
   Genes: YP_002248349.1

54. Thymidylate synthase, EC 2.1.1.45
   DUMP + 5,10-Methylenetetrahydrofolate => 7,8-Dihydrofolate + DTMP  (cytosol)
   Genes: YP_002248802.1

55. DTMP kinase, EC 2.7.4.9
   ATP + DTMP <=> ADP + DTDP  (cytosol)
   Genes: YP_002248232.1

56. Nucleoside-diphosphate kinase (ATP:dTDP), EC 2.7.4.6
   ATP + DTDP <=> ADP + DTTP  (cytosol)
   Genes: YP_002249383.1 or YP_002249433.1

57. Nucleoside triphosphate pyrophosphorylase (dttp), EC 3.6.1.19
   DTTP + H2O => DTMP + H+ + Diphosphate  (cytosol)
   Genes: YP_002249877.1

58. Xanthine phosphoribosyltransferase, EC 2.4.2.8
   5-Phospho-alpha-D-ribose 1-diphosphate + Xanthine => Diphosphate + Xanthosine 5'-phosphate  (cytosol)
   Genes: YP_002248413.1

Genes: YP_002249264.1, YP_002249627.1, YP_002248619.1, YP_002249680.1, YP_002249797.1, YP_002248413.1, YP_002249189.1, YP_002249559.1, YP_002249348.1, YP_002249727.1, YP_002248251.1, YP_002247975.1, YP_002248023.1, YP_002248537.1, YP_002249203.1, YP_002249288.1, YP_002249336.1, YP_002248232.1, YP_002249383.1, YP_002249433.1, YP_002248632.1, YP_002249877.1, YP_002249628.1, YP_002248382.1, YP_002249576.1, YP_002248521.1, YP_002247982.1, YP_002249716.1, YP_002248349.1, YP_002248802.1, YP_002249339.1, YP_002249054.1